L-lysine degradation via saccharopine pathway in Trichodelitschia bisporula

Class: Amino-acid degradation. Proteins placed by automatic annotation (unreviewed entries).

Other members. Genes: EJ06DRAFT_530623 (A0A6G1HV00)
